MapMan bin: Carbohydrate metabolism > nucleotide sugar biosynthesis
Species: Aquilegia oxysepala
Database: MapMan bin assignment (PLAZA 5.0)
Identifier: 3.13
Parent bin: Carbohydrate metabolism
Child terms with annotated genes: Carbohydrate metabolism > nucleotide sugar biosynthesis > GDP-D-mannose biosynthesis (5); Carbohydrate metabolism > nucleotide sugar biosynthesis > GDP-L-fucose biosynthesis (3); Carbohydrate metabolism > nucleotide sugar biosynthesis > UDP-D-glucuronic acid biosynthesis (11); Carbohydrate metabolism > nucleotide sugar biosynthesis > UDP-D-galacturonic acid biosynthesis (5); Carbohydrate metabolism > nucleotide sugar biosynthesis > UDP-D-xylose biosynthesis (5); Carbohydrate metabolism > nucleotide sugar biosynthesis > nucleotide rhamnose biosynthesis (4); Carbohydrate metabolism > nucleotide sugar biosynthesis > UDP-L-arabinose biosynthesis (6); Carbohydrate metabolism > nucleotide sugar biosynthesis > UDP-D-glucose 4-epimerase (2); Carbohydrate metabolism > nucleotide sugar biosynthesis > UDP-N-acetylglucosamine biosynthesis (10)

Carbohydrate metabolism > nucleotide sugar biosynthesis > GDP-D-mannose biosynthesis (5):
Aqoxy3G00898, Aqoxy4G03072, Aqoxy2G02346, Aqoxy3G03132, Aqoxy1G00834

Carbohydrate metabolism > nucleotide sugar biosynthesis > GDP-L-fucose biosynthesis (3):
Aqoxy6G02322, Aqoxy5G04315, Aqoxy7G03270

Carbohydrate metabolism > nucleotide sugar biosynthesis > UDP-D-glucuronic acid biosynthesis (11):
Aqoxy4G03095, Aqoxy7G03949, Aqoxy5G00914, Aqoxy6G00701, Aqoxy7G03950, Aqoxy1G02529, Aqoxy1G03101, Aqoxy6G00296, Aqoxy1G02528, Aqoxy3G03586, Aqoxy3G01044

Carbohydrate metabolism > nucleotide sugar biosynthesis > UDP-D-galacturonic acid biosynthesis (5):
Aqoxy2G03935 Aqoxy7G02706 Aqoxy4G01252 Aqoxy7G00660 Aqoxy7G03257

Carbohydrate metabolism > nucleotide sugar biosynthesis > UDP-D-xylose biosynthesis (5):
Aqoxy2G02943_Aqoxy2G02942, Aqoxy5G00756, Aqoxy4G02975_Aqoxy4G02976, Aqoxy1G00990, Aqoxy4G03064_Aqoxy4G03065

Carbohydrate metabolism > nucleotide sugar biosynthesis > nucleotide rhamnose biosynthesis (4):
Aqoxy7G03232, Aqoxy1G01885, Aqoxy1G01886, Aqoxy7G00486

Carbohydrate metabolism > nucleotide sugar biosynthesis > UDP-L-arabinose biosynthesis (6):
Aqoxy2G04042, Aqoxy3G00535, Aqoxy3G03644, Aqoxy3G04099, Aqoxy4G00376, Aqoxy5G03296

Carbohydrate metabolism > nucleotide sugar biosynthesis > UDP-D-glucose 4-epimerase (2):
Aqoxy5G01836 Aqoxy5G03967

Carbohydrate metabolism > nucleotide sugar biosynthesis > UDP-N-acetylglucosamine biosynthesis (10):
Aqoxy1G00460 Aqoxy1G01576 Aqoxy1G02790 Aqoxy1G02791 Aqoxy2G01202 Aqoxy2G01319 Aqoxy3G03106 Aqoxy3G04338 Aqoxy5G03051 Aqoxy5G04181
